Aminosugar metabolism in Pseudomonas mendocina EGD AQ5
Subsystem of AGORA2 Pseudomonas mendocina EGD AQ5, a genome-scale metabolic model of Pseudomonas mendocina EGD AQ5, version 2.01. It holds 5 reactions and 9 genes.
Reactions are grouped by the subsystem they have in other AGORA2 strains.

- D-Fructose 6-phosphate + L-glutamine → D-Glucosamine 6-phosphate + L-glutamate in the cytoplasm. Glutamine-Fructose-6-Phosphate Transaminase (EC 2.6.1.16), encoded by O203_RS25565.
- N-Acetyl-D-glucosamine 1-phosphate + H+ + UTP → Diphosphate + UDP-N-acetyl-alpha-D-glucosamine(2-) in the cytoplasm. UDP-N-Acetylglucosamine Diphosphorylase (EC 2.7.7.23), encoded by O203_RS25580 and O203_RS25580.
- UDP-N-acetyl-alpha-D-glucosamine(2-) ⇌ UDP-N-acetyl-D-galactosamine(2-) in the cytoplasm. UDP-N-Acetylglucosamine 4-Epimerase (EC 5.1.3.7), encoded by O203_RS0124750 or O203_RS40770 or O203_RS48840 or O203_RS25975 or O203_RS0124755.
- (R)-3-Hydroxytetradecanoyl-[acyl-carrier protein] + UDP-N-acetyl-alpha-D-glucosamine(2-) ⇌ acyl carrier protein + UDP-3-O-(3-hydroxytetradecanoyl)-N-acetylglucosamine in the cytoplasm. UDP-N-acetylglucosamine acyltransferase (EC 2.3.1.129), encoded by O203_RS42340.
- Phosphoenolpyruvate + UDP-N-acetyl-alpha-D-glucosamine(2-) ⇌ phosphate + UDP-N-acetyl-3-O-(1-carboxyvinyl)-D-glucosamine in the cytoplasm. UDP-N-acetylglucosamine 1-carboxyvinyltransferase (EC 2.5.1.7), encoded by O203_RS30230.

Genes: O203_RS25565, O203_RS0124750, O203_RS40770, O203_RS48840, O203_RS25975, O203_RS0124755, O203_RS42340, O203_RS30230, O203_RS25580